A KEGG organism pathway
Organism: Micropterus salmoides (largemouth bass) (Eukaryotes > Animals > Fishes > other Teleostei)
Projected from a reference pathway through KEGG orthologs, so not all of it need apply to this organism.

Reactions:
  beta-Carotene => Retinal. beta-Carotene + Oxygen <=> 2 Retinal (R00032, EC 1.13.11.63). Catalysed by beta-carotene 15,15'-dioxygenase: bco1l (119904985), bco1 (119908238).
  Retinal => Retinoate. Retinal + NAD+ + H2O <=> Retinoate + NADH + H+ (R02123, EC 1.2.1.36). Catalysed by retinal dehydrogenase: aldh1a3 (119883181), aldh1a2 (119890022), 119892392.
  Retinoate => all-trans-Retinoyl-beta-glucuronide. Retinoate + UDP-glucuronate <=> all-trans-Retinoyl-beta-glucuronide + UDP (R02902, EC 2.4.1.17). Catalysed by glucuronosyltransferase: 119890514, 119890515, 119890516, 119890517, 119890649, 119891886, 119892485, 119892487, 119892488, 119893832, 119894628, 119895413, ugt5d1 (119895415), 119902456, 119902457, 119903899, ugt5g1 (119912861), 119914166, 119915487.
  Retinoate => all-trans-18-Hydroxyretinoic acid. Retinoate + [Reduced NADPH---hemoprotein reductase] + Oxygen <=> all-trans-18-Hydroxyretinoic acid + [Oxidized NADPH---hemoprotein reductase] + H2O (R08390, EC 1.14.14.1, 1.14.14.-). Catalysed by cytochrome P450 family 3 subfamily A: 119898745, 119898746, 119905426, 119916942; cytochrome P450 family 26 subfamily A: cyp26a1 (119916349); cytochrome P450 family 26 subfamily B: cyp26b1 (119913165); cytochrome P450 family 26 subfamily C: cyp26c1 (119913391).
  Retinoate => all-trans-5,6-Epoxyretinoic acid. Retinoate + NADPH + H+ + Oxygen <=> all-trans-5,6-Epoxyretinoic acid + NADP+ + H2O (R08391, EC 1.14.14.1). Catalysed by cytochrome P450 family 3 subfamily A: 119898745, 119898746, 119905426, 119916942.
  Retinoate => all-trans-4-Hydroxyretinoic acid. Retinoate + [Reduced NADPH---hemoprotein reductase] + Oxygen <=> all-trans-4-Hydroxyretinoic acid + [Oxidized NADPH---hemoprotein reductase] + H2O (R08392, EC 1.14.14.1, 1.14.14.-). Catalysed by cytochrome P450 family 3 subfamily A: 119898745, 119898746, 119905426, 119916942; cytochrome P450 family 26 subfamily A: cyp26a1; cytochrome P450 family 26 subfamily B: cyp26b1; cytochrome P450 family 26 subfamily C: cyp26c1.
  Retinal => Retinoate. Retinal + Oxygen + H2O <=> Retinoate + Hydrogen peroxide (R02125, EC 1.2.3.1). Catalysed by aldehyde oxidase: aox6 (119905158).
  11-cis-Retinal <=> 11-cis-Retinol. 11-cis-Retinol + NAD+ <=> 11-cis-Retinal + NADH + H+ (R03048, EC 1.1.1.315, 1.1.1.-). Catalysed by 11-cis-retinol dehydrogenase / 3alpha-hydroxysteroid dehydrogenase: rdh5 (119886406); retinol dehydrogenase 10: rdh10a (119909180).
  11-cis-Retinol => 11-cis-Retinyl palmitate. Palmitoyl-CoA + 11-cis-Retinol <=> CoA + 11-cis-Retinyl palmitate (R08381, EC 2.3.1.76). Catalysed by diacylglycerol O-acyltransferase 1: 119893607, dgat1b (119897680), dgat1a (119907078).
  11-cis-Retinol => 11-cis-Retinyl palmitate. Palmitoylphosphatidylcholine + 11-cis-Retinol <=> 11-cis-Retinyl palmitate + 2-Acyl-sn-glycero-3-phosphocholine (R08389, EC 2.3.1.135). Catalysed by phosphatidylcholine-retinol O-acyltransferase: 119884110, 119884111, lrata (119898789), si:dkey-30k22.5 (119898790), 119911806.
  11-cis-Retinal <=> 11-cis-Retinol. 11-cis-Retinol + NADP+ <=> 11-cis-Retinal + NADPH + H+ (R08380, EC 1.1.1.-). Catalysed by retinol dehydrogenase 10: rdh10a.
  9-cis-Retinol <=> 9-cis-Retinal. 9-cis-Retinol + NAD+ <=> 9-cis-Retinal + NADH + H+ (R08382, EC 1.1.1.315). Catalysed by 11-cis-retinol dehydrogenase / 3alpha-hydroxysteroid dehydrogenase: rdh5.
  9-cis-Retinal => 9-cis-Retinoic acid. 9-cis-Retinal + Oxygen + H2O <=> 9-cis-Retinoic acid + Hydrogen peroxide (R08384, EC 1.2.3.1). Catalysed by aldehyde oxidase: aox6.
  9-cis-Retinal => 9-cis-Retinoic acid. 9-cis-Retinal + NAD+ + H2O <=> 9-cis-Retinoic acid + NADH + H+ (R08385, EC 1.2.1.36). Catalysed by retinal dehydrogenase: aldh1a3, aldh1a2, 119892392.
  9-cis-Retinol <=> 9-cis-Retinal. 9-cis-Retinol + NADP+ <=> 9-cis-Retinal + NADPH + H+ (R08383, EC 1.1.1.-). Catalysed by dehydrogenase/reductase SDR family member 4: dhrs4 (119911465); retinol dehydrogenase 12: si:dkey-73n8.3 (119883128), 119887132, si:ch211-107o10.3 (119890531), 119893944, crdhl (119898234), zgc:112332 (119908538), rdh12 (119909958).
  Retinol <=> Retinal. Retinol + NAD+ <=> Retinal + NADH + H+ (R02124, EC 1.1.1.1, 1.1.1.105). Catalysed by S-(hydroxymethyl)glutathione dehydrogenase / alcohol dehydrogenase: 119888261, 119888263, 119910194, 119910195, 119910199; all-trans-retinol dehydrogenase (NAD+): 119902539, 119902660; dehydrogenase/reductase SDR family member 7C: 119894457, 119894654, dhrs7cb (119915435).
  Retinol => Retinyl ester. Acyl-CoA + Retinol <=> CoA + Retinyl ester (R02366, EC 2.3.1.76). Catalysed by diacylglycerol O-acyltransferase 1: 119893607, dgat1b, dgat1a.
  Retinol <=> Retinyl palmitate. Palmitoyl-CoA + Retinol <=> CoA + Retinyl palmitate (R02367, EC 2.3.1.76). Catalysed by diacylglycerol O-acyltransferase 1: 119893607, dgat1b, dgat1a.
  Retinol => all-trans-13,14-Dihydroretinol. all-trans-13,14-Dihydroretinol + Acceptor <=> Retinol + Reduced acceptor (R07163, EC 1.3.99.23). Catalysed by all-trans-retinol 13,14-reductase: 119882165, retsat (119893211), si:ch1073-13h15.3 (119916417).
  Retinol <=> Retinal. Retinol + NADP+ <=> Retinal + NADPH + H+ (R08379, EC 1.1.1.300, 1.1.1.-). Catalysed by short-chain dehydrogenase/reductase 3: dhrs3b (119886682); dehydrogenase/reductase SDR family member 4: dhrs4; retinol dehydrogenase 8: rdh8a (119891105), 119896519, 119898699, zgc:109982 (119901215), 119915264; retinol dehydrogenase 10: rdh10a; retinol dehydrogenase 12: si:dkey-73n8.3, 119887132, si:ch211-107o10.3, 119893944, crdhl, zgc:112332, rdh12; retinol dehydrogenase 13: 119916184.
  Retinol => Retinyl ester. Phosphatidylcholine + Retinol <=> 2-Acyl-sn-glycero-3-phosphocholine + Retinyl ester (R08387, EC 2.3.1.135). Catalysed by phosphatidylcholine-retinol O-acyltransferase: 119884110, 119884111, lrata, si:dkey-30k22.5, 119911806.
  Retinyl ester => 11-cis-Retinol. Retinyl ester + H2O <=> 11-cis-Retinol + Fatty acid (R08388, EC 3.1.1.64). Catalysed by retinoid isomerohydrolase / lutein isomerase: 119900319, rpe65a (119902021).
  Retinol => all-trans-3,4-Didehydroretinol. Retinol + 2 Reduced adrenal ferredoxin + 2 H+ + Oxygen <=> all-trans-3,4-Didehydroretinol + 2 Oxidized adrenal ferredoxin + 2 H2O (R11952, EC 1.14.19.53). Catalysed by all-trans-retinol 3,4-desaturase: cyp27c1 (119890195).

The pathway described above: Retinol metabolism - Micropterus salmoides (largemouth bass)
KEGG pathway msam00830
Class: Metabolism > Metabolism of cofactors and vitamins
